NAD(+) biosynthesis in Phocaeicola sartorii

Class: Cofactor biosynthesis. Proteins placed by automatic annotation (unreviewed entries).

Sub-pathway: iminoaspartate from L-aspartate (oxidase route)
Step 1 of 1: L-aspartate oxidase (EC 1.4.3.16). Genes: C802_00337 (R9IDV9)
  L-aspartate + O2 = iminosuccinate + H2O2 [RHEA:25876]

Sub-pathway: quinolinate from iminoaspartate
Step 1 of 1: quinolinate synthase (EC 2.5.1.72). Genes: nadA (C802_00404, R9IC21)
  iminosuccinate + dihydroxyacetone phosphate = quinolinate + phosphate + 2 H2O + H(+) [RHEA:25888]

Sub-pathway: nicotinate D-ribonucleotide from quinolinate
Step 1 of 1: nicotinate-nucleotide diphosphorylase (carboxylating) (EC 2.4.2.19). Genes: C802_01610 (R9IIC1)
  nicotinate beta-D-ribonucleotide + CO2 + diphosphate = quinolinate + 5-phospho-alpha-D-ribose 1-diphosphate + 2 H(+) [RHEA:12733]

Sub-pathway: deamido-NAD(+) from nicotinate D-ribonucleotide
Step 1 of 1: nicotinate-nucleotide adenylyltransferase (EC 2.7.7.18). Genes: nadD (C802_04401, R9I5Y7)
  nicotinate beta-D-ribonucleotide + ATP + H(+) = deamido-NAD(+) + diphosphate [RHEA:22860]

Sub-pathway: NAD(+) from deamido-NAD(+) (L-Gln route)
Step 1 of 1: NAD(+) synthase (glutamine-hydrolyzing) (EC 6.3.5.1). Genes: nadE (C802_01599, R9IA54)
  deamido-NAD(+) + L-glutamine + ATP + H2O = L-glutamate + AMP + diphosphate + NAD(+) + H(+) [RHEA:24384]
